Spermidine biosynthesis in Mycobacterium adipatum

Class: Amine and polyamine biosynthesis. Proteins placed by automatic annotation (unreviewed entries).

Sub-pathway: spermidine from putrescine
Step 1 of 1: spermidine synthase (EC 2.5.1.16). Genes: speE (A7U43_20535, A0A172UR29)
  S-adenosyl 3-(methylsulfanyl)propylamine + putrescine = S-methyl-5'-thioadenosine + spermidine + H(+) [RHEA:12721]
